One subsystem of EMBL GEMs Microbulbifer marinus CGMCC 1 10657, a genome-scale metabolic model of Microbulbifer marinus CGMCC 1 10657: 69 reactions and 46 genes.
The model file names no subsystems; reactions are grouped by the subsystem or pathway that their identifiers have in BiGG, VMH, KEGG or MetaCyc, so a group may be only a fragment of its pathway.

- AMP + ATP <-> 2 ADP in the cytosol. Adenylate kinase (EC 2.7.4.3), encoded by WP_091385612.1.
- ATP -> CAMP + Diphosphate in the cytosol. Adenylate cyclase (EC 4.6.1.1), encoded by WP_091383862.1 or WP_091385800.1.
- CAMP + H2O -> AMP + H+ in the cytosol. 3',5'-cyclic-nucleotide phosphodiesterase (EC 3.1.4.53), encoded by WP_091388588.1 or WP_091390690.1.
- ADPribose + H2O -> AMP + 2 H+ + Alpha-D-Ribose 5-phosphate in the cytosol. ADPribose diphosphatase (EC 3.6.1.13), encoded by WP_091386404.1 or WP_091387205.1 or WP_091388818.1.
- 2 ATP + H+ -> P1,P4-Bis(5'-adenosyl) tetraphosphate + Diphosphate in the cytosol. Ap4A synthetase (EC 2.7.7), encoded by WP_091385672.1.
- P1,P4-Bis(5'-adenosyl) tetraphosphate + H2O -> 2 ADP + 2 H+ in the cytosol. Ap4A hydrolase (EC 3.6.1.41), encoded by WP_091390463.1.
- ATP + H+ + H2O -> ITP + Ammonium in the cytosol. ATP amine hydrolysis (spontaneous) (EC 3.5.4.18), spontaneous (no gene).
- AMP + ITP <-> ADP + IDP in the cytosol. Adentylate kinase (ITP), no gene assigned.
- H2O + ITP -> H+ + IDP + Phosphate in the cytosol. Nucleoside-triphosphatase (ITP) (EC 3.6.1.5), encoded by WP_091388488.1.
- H2O + ITP -> H+ + IMP + Diphosphate in the cytosol. Nucleoside triphosphate pyrophosphorylase (itp) (EC 3.6.1.8), encoded by WP_091385617.1 or WP_091388400.1.
- Cytosine + H+ + H2O -> Ammonium + Uracil in the cytosol. Cytosine deaminase (EC 3.5.4.1), encoded by WP_091389159.1.
- Deoxyuridine + Phosphate <-> 2-Deoxy-D-ribose 1-phosphate + Uracil in the cytosol. Deoxyuridine phosphorylase (EC 2.4.2.4), encoded by WP_091388892.1.
- Deoxyinosine + Phosphate <-> 2-Deoxy-D-ribose 1-phosphate + Hypoxanthine in the cytosol. Purine-nucleoside phosphorylase (Deoxyinosine) (EC 2.4.2.4), no gene assigned.
- Phosphate + Thymidine <-> 2-Deoxy-D-ribose 1-phosphate + Thymine in the cytosol. Thymidine phosphorylase (EC 2.4.2.4), encoded by WP_091388892.1.
- H2O + Hypoxanthine + NAD+ -> H+ + NADH + Xanthine in the cytosol. Hypoxanthine dehydrogenase (EC 1.17.1.4), encoded by WP_091384169.1 or WP_091386080.1.
- H2O + NAD+ + Xanthine -> H+ + NADH + Urate in the cytosol. Xanthine dehydrogenase (EC 1.17.1.4), encoded by WP_091384169.1 or WP_091386080.1.
- ATP + CMP <-> ADP + CDP in the cytosol. Cytidylate kinase (CMP) (EC 2.7.4.25), encoded by WP_091385455.1.
- ATP + CDP <-> ADP + CTP in the cytosol. Nucleoside-diphosphate kinase (ATP:CDP) (EC 2.7.4.6), encoded by WP_091390250.1.
- CTP + H2O -> CDP + H+ + Phosphate in the cytosol. Nucleoside-triphosphatase (CTP) (EC 3.6.1.5), encoded by WP_091388488.1.
- CDP + Reduced thioredoxin -> DCDP + H2O + Oxidized thioredoxin in the cytosol. Ribonucleoside-diphosphate reductase (CDP) (EC 1.17.4.1), encoded by WP_091385067.1 or WP_091388196.1 or WP_091388404.1 or (WP_091385992.1 and WP_091385993.1).
- ATP + DCMP <-> ADP + DCDP in the cytosol. Cytidylate kinase (dCMP) (EC 2.7.4.25), encoded by WP_091385455.1.
- ATP + DCDP <-> ADP + DCTP in the cytosol. Nucleoside-diphosphate kinase (ATP:dCDP) (EC 2.7.4.6), encoded by WP_091390250.1.
- DCTP + H+ + H2O -> DUTP + Ammonium in the cytosol. DCTP deaminase (EC 3.5.4.13), encoded by WP_091386136.1.
- DUTP + H2O -> DUMP + H+ + Diphosphate in the cytosol. DUTP diphosphatase (EC 3.6.1.23), encoded by WP_091386404.1.
- DUMP + 5,10-Methylenetetrahydrofolate -> 7,8-Dihydrofolate + DTMP in the cytosol. Thymidylate synthase (EC 2.1.1.45), encoded by WP_091387264.1.
- ATP + DTMP <-> ADP + DTDP in the cytosol. DTMP kinase (EC 2.7.4.9), encoded by WP_091384972.1.
- ATP + DTDP <-> ADP + DTTP in the cytosol. Nucleoside-diphosphate kinase (ATP:dTDP) (EC 2.7.4.6), encoded by WP_091390250.1.
- DTTP + H2O -> DTMP + H+ + Diphosphate in the cytosol. Nucleoside triphosphate pyrophosphorylase (dttp) (EC 3.6.1.19), encoded by WP_091385617.1 or WP_091386404.1.
- ATP + DUDP <-> ADP + DUTP in the cytosol. Nucleoside-diphosphate kinase (ATP:dUDP) (EC 2.7.4.6), encoded by WP_091390250.1.
- DCTP + H2O -> DCMP + H+ + Diphosphate in the cytosol. Nucleoside triphosphate pyrophosphorylase (dctp) (EC 3.6.1.65), encoded by WP_091385617.1 or WP_091386404.1.
- CTP + H2O -> CMP + H+ + Diphosphate in the cytosol. Nucleoside triphosphate pyrophosphorylase (ctp) (EC 3.6.1.8), encoded by WP_091385617.1 or WP_091386404.1.
- CTP + Reduced thioredoxin -> DCTP + H2O + Oxidized thioredoxin in the cytosol. Ribonucleoside triphosphate reductase  CTP (EC 1.17.4.2), encoded by WP_091386622.1.
- CTP + 2 Flavodoxin reduced + 2 H+ -> DCTP + 2 Flavodoxin semi oxidized + H2O in the cytosol. Ribonucleoside-triphosphate reductase (CTP) (flavodoxin), no gene assigned.
- 2 GTP -> 2 Diphosphate + Cyclic diguanosine monophosphate in the cytosol. Diguanylate cyclase, encoded by WP_091383796.1 or WP_091385909.1 or WP_091385911.1 or WP_091386170.1 or WP_091386230.1 or WP_091387724.1 or WP_091387925.1 or WP_091389322.1 or WP_091390808.1.
- ATP + Deoxyuridine -> ADP + DUMP + H+ in the cytosol. Deoxyuridine kinase (ATP:Deoxyuridine) (EC 2.7.1.21), encoded by WP_091387056.1.
- GTP + H+ + H2O -> Ammonium + XTP in the cytosol. GTP amine hydrolysis (spontaneous), spontaneous (no gene).
- H2O + XTP -> H+ + Diphosphate + Xanthosine 5'-phosphate in the cytosol. Nucleoside triphosphate pyrophosphorylase (xtp) (EC 3.6.1.66), encoded by WP_091388400.1.
- GTP -> 3',5'-Cyclic GMP + Diphosphate in the cytosol. Guanylate cyclase (EC 4.6.1.2), encoded by WP_091383862.1.
- 3',5'-Cyclic GMP + H2O -> GMP + H+ in the cytosol. 3',5'-cyclic-nucleotide phosphodiesterase (EC 3.1.4.35), encoded by WP_091388588.1.
- ATP + GMP <-> ADP + GDP in the cytosol. Guanylate kinase (GMP:ATP) (EC 2.7.4.8), encoded by WP_091387895.1.
- Guanine + H+ + H2O -> Ammonium + Xanthine in the cytosol. Guanine deaminase (EC 3.5.4.3), encoded by WP_091383800.1.
- H2O + 5-Phosphoguanylyl(3->5)guanosine -> 2 GMP + H+ in the cytosol. Linear diguanylate phosphodiesterase, no gene assigned.
- ATP + GDP <-> ADP + GTP in the cytosol. Nucleoside-diphosphate kinase (ATP:GDP) (EC 2.7.4.6), encoded by WP_091390250.1.
- ATP + UDP <-> ADP + UTP in the cytosol. Nucleoside-diphosphate kinase (ATP:UDP) (EC 2.7.4.6), encoded by WP_091390250.1.
- H2O + UTP -> H+ + Diphosphate + UMP in the cytosol. Nucleoside triphosphate pyrophosphorylase (utp) (EC 3.6.1.8), encoded by WP_091385617.1.
- ATP + UMP <-> ADP + UDP in the cytosol. UMP kinase (EC 2.7.4.4), encoded by WP_091385455.1 or WP_091385738.1.
- Reduced thioredoxin + UTP -> DUTP + H2O + Oxidized thioredoxin in the cytosol. Ribonucleoside triphosphate reductase  UTP (EC 1.17.4.2), encoded by WP_091386622.1.
- UTP + Flavodoxin (reduced) - obsolete -> DUTP + H2O + Flavodoxin (oxidized) - obsolete in the cytosol. Ribonucleoside-triphosphate reductase (UTP) (flavodoxin), no gene assigned.
- ATP + H+ + Nicotinate D-ribonucleotide <-> Deamino-NAD+ + Diphosphate in the cytosol. Nicotinate-nucleotide adenylyltransferase (EC 2.7.7.18), encoded by WP_091386499.1.
- GTP + H2O -> GDP + H+ + Phosphate in the cytosol. Nucleoside-triphosphatase (GTP) (EC 3.6.5.6), encoded by WP_091388488.1.
- GTP + H2O -> GMP + H+ + Diphosphate in the cytosol. Nucleoside triphosphate pyrophosphorylase (gtp) (EC 3.6.1.8), encoded by WP_091385617.1 or WP_091386154.1.
- ATP + H2O -> AMP + H+ + Diphosphate in the cytosol. Nucleoside triphosphate pyrophosphorylase (atp) (EC 3.6.1.8), encoded by WP_091385617.1.
- Adenosine + Phosphate <-> Adenine + Alpha-D-Ribose 1-phosphate in the cytosol. Purine-nucleoside phosphorylase (Adenosine) (EC 2.4.2.1), no gene assigned.
- Adenine + H+ + H2O -> Hypoxanthine + Ammonium in the cytosol. Adenine deaminase (EC 3.5.4.2), encoded by WP_091384186.1 or WP_091385526.1.
- ADP + Reduced thioredoxin -> DADP + H2O + Oxidized thioredoxin in the cytosol. Ribonucleoside-diphosphate reductase (ADP) (EC 1.17.4.1), encoded by WP_091385067.1 or WP_091388196.1 or WP_091388404.1 or (WP_091385992.1 and WP_091385993.1).
- ATP + DAMP <-> ADP + DADP in the cytosol. Deoxyadenylate kinase (EC 2.7.4.3), encoded by WP_091385612.1 or WP_091390485.1.
- ATP + DADP <-> ADP + DATP in the cytosol. Nucleoside-diphosphate kinase (ATP:dADP) (EC 2.7.4.6), encoded by WP_091390250.1.
- DATP + H+ + H2O -> DITP + Ammonium in the cytosol. DATP amine hydrolysis (spontaneous), spontaneous (no gene).
- DITP + H2O -> DIMP + H+ + Diphosphate in the cytosol. Nucleoside triphosphate pyrophosphorylase (ditp) (EC 3.6.1.66), encoded by WP_091385617.1 or WP_091388400.1.
- DIMP + H2O -> Deoxyinosine + Phosphate in the cytosol. 5'-nucleotidase (dIMP), no gene assigned.
- DATP + H2O -> DAMP + H+ + Diphosphate in the cytosol. Nucleoside triphosphate pyrophosphorylase (datp) (EC 3.6.1.19), encoded by WP_091385617.1.
- GDP + Reduced thioredoxin -> DGDP + H2O + Oxidized thioredoxin in the cytosol. Ribonucleoside-diphosphate reductase (GDP) (EC 1.17.4.1), encoded by WP_091385067.1 or WP_091388196.1 or WP_091388404.1 or (WP_091385992.1 and WP_091385993.1).
- ATP + DGMP <-> ADP + DGDP in the cytosol. Deoxyguanylate kinase (dGMP:ATP) (EC 2.7.4.8), encoded by WP_091387895.1.
- ATP + DGDP <-> ADP + DGTP in the cytosol. Nucleoside-diphosphate kinase (ATP:dGDP) (EC 2.7.4.6), encoded by WP_091390250.1.
- DGTP + H2O -> DGMP + H+ + Diphosphate in the cytosol. Nucleoside triphosphate pyrophosphorylase (dgtp) (EC 3.6.1.19), encoded by WP_091385617.1 or WP_091386154.1.
- Reduced thioredoxin + UDP -> DUDP + H2O + Oxidized thioredoxin in the cytosol. Ribonucleoside-diphosphate reductase (UDP) (EC 1.17.4.1), encoded by WP_091385067.1 or WP_091388196.1 or WP_091388404.1 or (WP_091385992.1 and WP_091385993.1).
- ATP + Reduced thioredoxin -> DATP + H2O + Oxidized thioredoxin in the cytosol. Ribonucleoside triphosphate reductase  ATP (EC 1.17.4.2), encoded by WP_091386622.1.
- GTP + Reduced thioredoxin -> DGTP + H2O + Oxidized thioredoxin in the cytosol. Ribonucleoside triphosphate reductase  GTP (EC 1.17.4.2), encoded by WP_091386622.1.
- ATP + Thymidine -> ADP + DTMP + H+ in the cytosol. Thymidine kinase (ATP:thymidine) (EC 2.7.1.21), encoded by WP_091387056.1.

Genes: WP_091384186.1, WP_091385526.1, WP_091385612.1, WP_091383862.1, WP_091385800.1, WP_091386404.1, WP_091387205.1, WP_091388818.1, WP_091390463.1, WP_091385672.1, WP_091389159.1, WP_091385455.1, WP_091390485.1, WP_091386136.1, WP_091387895.1, WP_091383796.1, WP_091385909.1, WP_091385911.1, WP_091386170.1, WP_091386230.1, WP_091387724.1, WP_091387925.1, WP_091389322.1, WP_091390808.1, WP_091384972.1, WP_091387056.1, WP_091388892.1, WP_091383800.1, WP_091384169.1, WP_091386080.1, WP_091390250.1, WP_091386499.1, WP_091388488.1, WP_091385617.1, WP_091386154.1, WP_091388400.1, WP_091388588.1, WP_091390690.1, WP_091385067.1, WP_091388196.1, WP_091388404.1, WP_091385992.1, WP_091385993.1, WP_091386622.1, WP_091387264.1, WP_091385738.1

Subsystem: Nucleotide Salvage Pathway